# Photosynthesis > photophosphorylation > cyclic electron flow > PGR5-PGRL1 complex > component PGRL1

Organism: Elaeis guineensis
Source: MapMan bin assignment (PLAZA 5.0)

Genes assigned to this bin (2):
- p5.00_sc00231_p0030
- p5.00_sc00002_p0499

Identifier: 1.1.6.1.2
Parent bin: Photosynthesis > photophosphorylation > cyclic electron flow > PGR5-PGRL1 complex
